L-threonine biosynthesis in Snuella sedimenti

Class: Amino-acid biosynthesis. Proteins placed by automatic annotation (unreviewed entries).

Sub-pathway: L-threonine from L-aspartate
Step 1 of 5: aspartate kinase (EC 2.7.2.4). Genes: JF259_01645 (A0A8J7IEQ2), JF259_05825 (A0A8J7IMY1)
  L-aspartate + ATP = 4-phospho-L-aspartate + ADP [RHEA:23776]
Step 1 of 5: aspartate kinase (EC 2.7.2.4); homoserine dehydrogenase (EC 1.1.1.3). Genes: thrA (JF259_00795, A0A8J7ILI7), thrA (JF259_15045, A0A8J7JDW0)
  L-aspartate + ATP = 4-phospho-L-aspartate + ADP [RHEA:23776]
  L-homoserine + NAD(+) = L-aspartate 4-semialdehyde + NADH + H(+) [RHEA:15757]
  L-homoserine + NADP(+) = L-aspartate 4-semialdehyde + NADPH + H(+) [RHEA:15761]
Step 2 of 5: aspartate-semialdehyde dehydrogenase (EC 1.2.1.11). Genes: asd (JF259_15490, A0A8J7IJP5)
  L-aspartate 4-semialdehyde + phosphate + NADP(+) = 4-phospho-L-aspartate + NADPH + H(+) [RHEA:24284]
Step 4 of 5: homoserine kinase (EC 2.7.1.39). Genes: thrB (JF259_15050, A0A8J7IZ98)
  L-homoserine + ATP = O-phospho-L-homoserine + ADP + H(+) [RHEA:13985]
Step 5 of 5: threonine synthase (EC 4.2.3.1). Genes: thrC (JF259_15055, A0A8J7LUA3)
  O-phospho-L-homoserine + H2O = L-threonine + phosphate [RHEA:10840]
